MapMan bin: Lipid metabolism > glycerolipid biosynthesis
Species: Oropetium thomaeum
Database: MapMan bin assignment (PLAZA 5.0)
Identifier: 5.2
Parent bin: Lipid metabolism
Child terms with annotated genes: Lipid metabolism > glycerolipid biosynthesis > phosphatidate (30); Lipid metabolism > glycerolipid biosynthesis > diacylglycerol (9); Lipid metabolism > glycerolipid biosynthesis > triacylglycerol (6); Lipid metabolism > glycerolipid biosynthesis > phosphatidylethanolamine (15); Lipid metabolism > glycerolipid biosynthesis > phosphatidylcholine (18); Lipid metabolism > glycerolipid biosynthesis > phosphatidylserine (2); Lipid metabolism > glycerolipid biosynthesis > phosphatidylglycerol (8); Lipid metabolism > glycerolipid biosynthesis > cardiolipin (2)

Lipid metabolism > glycerolipid biosynthesis > phosphatidate (30):
Ot_Chr10_g21778 Ot_Chr10_g21855 Ot_Chr1_g04450 Ot_Chr1_g09359 Ot_Chr1_g20163 Ot_Chr1_gn30685 Ot_Chr2_g10701 Ot_Chr2_gn33232 Ot_Chr3_g09753 Ot_Chr3_g09917 Ot_Chr3_g11857 Ot_Chr3_g12724 Ot_Chr3_g12829 Ot_Chr3_g22914 Ot_Chr3_g27261 Ot_Chr3_gn34359 Ot_Chr3_gn34386 Ot_Chr4_g07483 Ot_Chr4_g24803 Ot_Chr4_g25131 Ot_Chr5_g03464 Ot_Chr5_g04896 Ot_Chr5_g05458 Ot_Chr5_gn36125 Ot_Chr6_g01800
Ot_Chr6_g02000 Ot_Chr7_g13527 Ot_Chr7_g26424 Ot_Chr9_g23253 Ot_Chr9_gn39410

Lipid metabolism > glycerolipid biosynthesis > diacylglycerol (9):
Ot_Chr1_g21226, Ot_Chr9_gn39755, Ot_Chr4_g00983, Ot_Chr2_g06165, Ot_Chr3_gn34508, Ot_Chr3_gn34018, Ot_Chr1_g19315, Ot_Chr3_g11678, Ot_Chr5_g03986

Lipid metabolism > glycerolipid biosynthesis > triacylglycerol (6):
Ot_Chr1_gn31482, Ot_Chr2_g05749, Ot_Chr2_g17615, Ot_Chr2_g23487, Ot_Chr5_g03182, Ot_Chr5_g15462

Lipid metabolism > glycerolipid biosynthesis > phosphatidylethanolamine (15):
Ot_Chr1_g11390, Ot_Chr1_g14177, Ot_Chr2_g05524, Ot_Chr2_g05796, Ot_Chr2_g16358, Ot_Chr2_g22104, Ot_Chr2_gn32544, Ot_Chr2_gn33093, Ot_Chr3_g10001, Ot_Chr3_g22878, Ot_Chr4_g25854, Ot_Chr4_g27128, Ot_Chr5_g05345, Ot_Chr6_g01818, Ot_Chr9_g13956

Lipid metabolism > glycerolipid biosynthesis > phosphatidylcholine (18):
Ot_Chr1_g20174, Ot_Chr3_g26321, Ot_Chr3_g26342, Ot_Chr1_g18947, Ot_Chr2_gn32544, Ot_Chr3_g07321, Ot_Chr1_g14177, Ot_Chr5_g03669, Ot_Chr3_g19401, Ot_Chr5_g03998, Ot_Chr1_g18332, Ot_Chr1_g02739, Ot_Chr1_g21151, Ot_Chr3_g11510, Ot_Chr3_gn33625, Ot_Chr5_gn36254, Ot_Chr9_g23180, Ot_Chr2_g17484

Lipid metabolism > glycerolipid biosynthesis > phosphatidylserine (2):
Ot_Chr3_gn34047, Ot_Chr5_g03955

Lipid metabolism > glycerolipid biosynthesis > phosphatidylglycerol (8):
Ot_Chr1_g14234, Ot_Chr1_g20039, Ot_Chr2_g06149, Ot_Chr3_g12437, Ot_Chr3_g12572, Ot_Chr3_g18575, Ot_Chr4_g00949, Ot_Chr5_g03615

Lipid metabolism > glycerolipid biosynthesis > cardiolipin (2):
Ot_Chr3_g18559, Ot_Chr2_g06654
